1755241.3 (emmamglass/ProbioticsAndWomensHealth): Selenocompound metabolism
Organism: Anaerococcus nagyae
6 reactions and 19 genes.
The model file names no subsystems; reactions are grouped by the subsystem or pathway that their identifiers have in BiGG, VMH, KEGG or MetaCyc, so a group may be only a fragment of its pathway.
Identifiers like mgy:MGMSRv2__0471 are KEGG genes, often of other species, which seem to stand in for this genome's matching genes.

- Selenate + ATP <=> PPi + Adenylylselenate in the cytosol. ATP:selenate adenylyltransferase (EC 2.7.7.4), encoded by mgy:MGMSRv2__0471 or brk:CWS35_01960 or gob:Gobs_4662 or rpd:RPD_1153 or rop:ROP_09870 or rpe:RPE_1761 or cad:Curi_c25190.
- Selenite + 3 NADPH + 4 H+ <=> Selenide + 3 H2O + 3 NADP in the cytosol. Hydrogen selenide:NADP+ oxidoreductase (EC 1.8.1.-, 1.8.1.9), encoded by bge:BC1002_4916 or elm:ELI_0642 or mpz:Marpi_1686 or npl:FGF80_04910 or camu:CA2015_1653 or apr:Apre_1720 or apr:Apre_0764 or rop:ROP_71870.
- Methylselenic acid + 2 NADPH + 3 H+ <=> Methaneselenol + 2 H2O + 2 NADP in the cytosol. methaneselenol:NADP+ oxidoreductase (EC 1.8.1.9), encoded by bge:BC1002_4916 or elm:ELI_0642 or mpz:Marpi_1686 or npl:FGF80_04910 or camu:CA2015_1653 or apr:Apre_1720 or apr:Apre_0764 or rop:ROP_71870.
- Selenomethionine + H2O <=> Methaneselenol + NH3 + 2-Oxobutyrate in the cytosol. Selenomethionine methanethiol-lyase (deaminating) (EC 4.4.1.1, 4.4.1.11), encoded by cbo:CBO0029.
- 5-Methyltetrahydropteroyltri-L-glutamate + Selenohomocysteine <=> Tetrahydropteroyltri-L-glutamate + Selenomethionine in the cytosol. 5-methyltetrahydropteroyltri-L-glutamate:L-selenohomocysteine Se-methyltransferase (EC 2.1.1.13, 2.1.1.14), encoded by daa:AKL17_2636 or dpm:FNV33_03765.
- O-Phosphorylhomoserine + Selenocysteine <=> Selenocystathionine + Phosphate in the cytosol. O-phosphorylhomoserine phosphate-lyase (adding selenocysteine) (EC 2.5.1.48), encoded by lmk:LMES_1573.